Organism: Syntrophobotulus glycolicus DSM 8271, genome GCF_000190635.1 (Clostridia); 6 of 9 orthologous groups of one pathway present.

- NadB, Aspartate oxidase (COG0029; EC 1.4.3.16): SGLY_RS01120 (WP_013623464.1, 539 aa)
  L-aspartate + O2 = iminosuccinate + H2O2
- NadA, Quinolinate synthase (COG0379; EC 2.5.1.72): SGLY_RS01115 (WP_013623463.1, 309 aa)
  iminosuccinate + dihydroxyacetone phosphate = quinolinate + phosphate + 2 H2O + H(+)
- NadC, Nicotinate-nucleotide pyrophosphorylase (COG0157; EC 2.4.2.19): SGLY_RS01125 (WP_013623465.1, 289 aa), SGLY_RS07120 (WP_013624597.1, 285 aa)
  nicotinate beta-D-ribonucleotide + CO2 + diphosphate = quinolinate + 5-phospho-alpha-D-ribose 1-diphosphate + 2 H(+)
- NadD, Nicotinate mononucleotide adenylyltransferase (COG1057; EC 2.7.7.18): SGLY_RS12335 (WP_013625606.1, 213 aa)
  nicotinate beta-D-ribonucleotide + ATP + H(+) = deamido-NAD(+) + diphosphate
- NadE, NAD+ synthase (COG0171; EC 6.3.1.5): SGLY_RS14370 (WP_013625954.1, 661 aa)
  deamido-NAD(+) + NH4(+) + ATP = AMP + diphosphate + NAD(+) + H(+)
- PncC, Nicotinamide mononucleotide deamidase (COG1546; EC 3.5.1.42): SGLY_RS11025 (WP_013625366.1, 411 aa)
  beta-nicotinamide D-ribonucleotide + H2O = nicotinate beta-D-ribonucleotide + NH4(+)
Not found in this genome: PncB (COG1488), NadR (COG1056), NadR3 (COG3172)

Pathway or system: NAD biosynthesis.
